GMP biosynthesis in Acidiferrobacter thiooxydans

Class: Purine metabolism. Proteins placed by automatic annotation (unreviewed entries).

Sub-pathway: GMP from XMP (L-Gln route)
Step 1 of 1: GMP synthase (glutamine-hydrolyzing) (EC 6.3.5.2). Genes: guaA (C4900_05410, A0A1C2FYI3)
  XMP + L-glutamine + ATP + H2O = GMP + L-glutamate + AMP + diphosphate + 2 H(+) [RHEA:11680]
